Cellulose degradation in Moelleriella libera RCEF 2490

Class: Glycan metabolism. Proteins placed by automatic annotation (unreviewed entries).

Other members. Genes: AAL_06168 (A0A167ZE81)
